Organism: Spiroplasma clarkii. Proteins placed by automatic annotation (unreviewed entries).

Sub-pathway: UMP from uracil
Step 1 of 1: uracil phosphoribosyltransferase (EC 2.4.2.9). Genes: upp (SCLAR_v1c00490, A0A1Y0KZL2)
  UMP + diphosphate = 5-phospho-alpha-D-ribose 1-diphosphate + uracil [RHEA:13017]

Sub-pathway: UMP from uridine
Step 1 of 1: uridine/cytidine kinase (EC 2.7.1.48). Genes: udk (SCLAR_v1c07010, A0A1Y0L0V9)
  uridine + ATP = UMP + ADP + H(+) [RHEA:16825]
  cytidine + ATP = CMP + ADP + H(+) [RHEA:24674]

Pathway: UMP biosynthesis via salvage pathway (pyrimidine metabolism) in Spiroplasma clarkii.
